Thymidylate biosynthesis in Nitrogeniibacter mangrovi M9-3-2

Genome GCF_010983895.1 (Betaproteobacteria); 5 of 7 orthologous groups present.

- NrdD, Anaerobic ribonucleoside-triphosphate reductase (COG1328; EC 1.1.98.6): G3580_RS15060 (WP_173766858.1, 916 aa)
- Dcd, dCTP deaminase (COG0717; EC 3.5.4.13): G3580_RS15535 (WP_173767019.1, 188 aa)
- Dut, dUTP pyrophosphatase (dUTPase) (COG0756; EC 3.6.1.23): G3580_RS13985 (WP_173766479.1, 149 aa)
- ThyA, Thymidylate synthase (COG0207; EC 2.1.1.45): G3580_RS15520 (WP_173767013.1, 264 aa)
- Tmk, Thymidylate kinase (COG0125; EC 2.7.4.9): G3580_RS10025 (WP_173765135.1, 206 aa)
Not found in this genome: Dut2 (COG4508), ThyX (COG1351)
